Organism: Brassica rapa
Source: MapMan bin assignment (PLAZA 5.0)

EIF1 assembly factor activity (12):
BraA01t04658Z, BraA03t10734Z, BraA03t13566Z, BraA03t14780Z, BraA04t16649Z, BraA05t20068Z, BraA06t26193Z, BraA07t28461Z, BraA08t32156Z, BraA08t34008Z, BraA10t42813Z, BraA10t43321Z

EIF2 Met-tRNA binding factor activity (28):
BraA01t04387Z, BraA02t05508Z, BraA02t05603Z, BraA02t06366Z, BraA02t06843Z, BraA02t07385Z, BraA03t09389Z, BraA03t11494Z, BraA04t16818Z, BraA04t18519Z, BraA05t19579Z, BraA05t20017Z, BraA05t20541Z, BraA05t22819Z, BraA06t26911Z, BraA07t30420Z, BraA07t31412Z, BraA07t31833Z, BraA08t32454Z, BraA08t35608Z, BraA09t37107Z, BraA09t38115Z, BraA09t38668Z, BraA09t40605Z, BraA09t42135Z,
BraA10t42528Z, BraA10t43990Z, BraA10t44093Z

EIF3 binding (36):
BraA01t00476Z, BraA01t04188Z, BraA01t04626Z, BraA02t06327Z, BraA02t06402Z, BraA02t07627Z, BraA02t08550Z, BraA03t10044Z, BraA03t11469Z, BraA03t12132Z, BraA03t12453Z, BraA03t12866Z, BraA03t14483Z, BraA03t15230Z, BraA04t16043Z, BraA04t16722Z, BraA04t17161Z, BraA04t17520Z, BraA05t19611Z, BraA05t22590Z, BraA05t23153Z, BraA06t23964Z, BraA06t26560Z, BraA06t27039Z, BraA06t27601Z,
BraA07t30937Z, BraA08t33722Z, BraA08t35292Z, BraA09t37704Z, BraA09t38334Z, BraA09t40365Z, BraA09t40471Z, BraA09t40550Z, BraA09t41006Z, BraA09t41822Z, BraA10t45074Z

MapMan bin: Protein biosynthesis > translation initiation > Pre-Initiation Complex (PIC) module
Identifier: 17.4.1
Parent bin: Protein biosynthesis > translation initiation
Child terms with annotated genes: Protein biosynthesis > translation initiation > Pre-Initiation Complex (PIC) module > eIF1 PIC assembly factor activity (12); Protein biosynthesis > translation initiation > Pre-Initiation Complex (PIC) module > eIF2 Met-tRNA binding factor activity (28); Protein biosynthesis > translation initiation > Pre-Initiation Complex (PIC) module > eIF3 mRNA-to-PIC binding complex (36)
